# Protein modification > lipidation > glycophosphatidylinositol (GPI) anchor addition

Organism: Dioscorea dumetorum
Source: MapMan bin assignment (PLAZA 5.0)

Protein modification > lipidation > glycophosphatidylinositol (GPI) anchor addition > GPI pre-assembly (20):
- DDU556G0735
- DDU683G0008
- DDU274G0026
- DDU500G0228
- DDU206G0001
- DDU059G0166
- DDU500G0375
- DDU049G0463
- DDU326G0001
- DDU686G0008
- DDU506G0220
- DDU597G0002
- DDU506G0240
- DDU544G0039
- DDU689G0061
- DDU102G0068
- DDU625G0006
- DDU002G0280
- DDU022G0041
- DDU479G0038

Protein modification > lipidation > glycophosphatidylinositol (GPI) anchor addition > GPI transamidase complex (9):
- DDU693G0371
- DDU556G0052
- DDU615G0028
- DDU038G0015
- DDU765G0015
- DDU524G0407
- DDU694G0002
- DDU613G0515
- DDU102G0255

Identifier: 18.3.4
Parent bin: Protein modification > lipidation
Child terms with annotated genes: Protein modification > lipidation > glycophosphatidylinositol (GPI) anchor addition > GPI pre-assembly (20); Protein modification > lipidation > glycophosphatidylinositol (GPI) anchor addition > GPI transamidase complex (9)
